A KEGG organism pathway
Organism: Anopheles funestus (African malaria mosquito) (Eukaryotes > Animals > Insects > Diptera)
The steps and any description are KEGG's general ones. This genome's genes are matched to them by orthology.

Reaction sequence 1 (genes listed for only part of it)
(1) 4-Hydroxybenzoate + all-trans-Polyprenyl diphosphate => 4-Hydroxy-3-polyprenylbenzoate. all-trans-Polyprenyl diphosphate + 4-Hydroxybenzoate <=> 4-Hydroxy-3-polyprenylbenzoate + Diphosphate (R05000, EC 2.5.1.39). Catalysed by 4-hydroxybenzoate polyprenyltransferase: Coq2 (125761097).
(2) 4-Hydroxy-3-polyprenylbenzoate => 3,4-Dihydroxy-5-polyprenylbenzoate. 4-Hydroxy-3-polyprenylbenzoate + 2 Reduced [2Fe-2S] ferredoxin + Oxygen + 2 H+ <=> 3,4-Dihydroxy-5-polyprenylbenzoate + 2 Oxidized [2Fe-2S] ferredoxin + H2O (R08770, EC 1.14.15.45). Catalysed by 4-hydroxy-3-polyprenylbenzoate 5-hydroxylase / 2-methoxy-6-polyprenylphenol 4-hydroxylase: Coq6 (125763249).
(3) 3,4-Dihydroxy-5-polyprenylbenzoate => 3-Methoxy-4-hydroxy-5-polyprenylbenzoate. 3,4-Dihydroxy-5-polyprenylbenzoate + S-Adenosyl-L-methionine <=> 3-Methoxy-4-hydroxy-5-polyprenylbenzoate + S-Adenosyl-L-homocysteine (R08771, EC 2.1.1.114). Catalysed by polyprenyldihydroxybenzoate methyltransferase / 3-demethylubiquinol 3-O-methyltransferase: 125769665, Coq3 (125769666).
(4) 3-Methoxy-4-hydroxy-5-polyprenylbenzoate => 2-Polyprenyl-6-methoxyphenol. Reaction R08772. No gene is listed for this step.
(5) 2-Polyprenyl-6-methoxyphenol => 2-Methoxy-6-all-trans-polyprenyl-1,4-benzoquinol. 2-Polyprenyl-6-methoxyphenol + 2 Reduced [2Fe-2S] ferredoxin + Oxygen + 2 H+ <=> 2-Methoxy-6-all-trans-polyprenyl-1,4-benzoquinol + 2 Oxidized [2Fe-2S] ferredoxin + H2O (R13426, EC 1.14.15.46). Catalysed by 4-hydroxy-3-polyprenylbenzoate 5-hydroxylase / 2-methoxy-6-polyprenylphenol 4-hydroxylase: Coq6.
(6) 2-Methoxy-6-all-trans-polyprenyl-1,4-benzoquinol => 5-Methoxy-2-methyl-3-(all-trans-polyprenyl)benzene-1,4-diol. S-Adenosyl-L-methionine + 2-Methoxy-6-all-trans-polyprenyl-1,4-benzoquinol <=> S-Adenosyl-L-homocysteine + 5-Methoxy-2-methyl-3-(all-trans-polyprenyl)benzene-1,4-diol (R09737, EC 2.1.1.201). Catalysed by 2-methoxy-6-polyprenyl-1,4-benzoquinol methylase: Coq5 (125769664).
(7) 5-Methoxy-2-methyl-3-(all-trans-polyprenyl)benzene-1,4-diol <=> 2-Polyprenyl-3-methyl-6-methoxy-1,4-benzoquinone. Reaction R13456. No gene is listed for this step.
(8) 2-Polyprenyl-3-methyl-6-methoxy-1,4-benzoquinone => 2-Polyprenyl-3-methyl-5-hydroxy-6-methoxy-1,4-benzoquinone. 2-Polyprenyl-3-methyl-6-methoxy-1,4-benzoquinone + NADH + Oxygen <=> 2-Polyprenyl-3-methyl-5-hydroxy-6-methoxy-1,4-benzoquinone + NAD+ + H2O (R13408, EC 1.14.13.253). Catalysed by 3-demethoxyubiquinone 3-hydroxylase (NADH): Coq7 (125766624).
(9) 2-Polyprenyl-3-methyl-5-hydroxy-6-methoxy-1,4-benzoquinone <=> Ubiquinone. 2-Polyprenyl-3-methyl-5-hydroxy-6-methoxy-1,4-benzoquinone + S-Adenosyl-L-methionine <=> Ubiquinone + S-Adenosyl-L-homocysteine (R08781, EC 2.1.1.64). Catalysed by polyprenyldihydroxybenzoate methyltransferase / 3-demethylubiquinol 3-O-methyltransferase: 125769665, Coq3.

Further reactions
- 5-Methoxy-2-methyl-3-(all-trans-polyprenyl)benzene-1,4-diol => 3-Demethylubiquinol. 5-Methoxy-2-methyl-3-(all-trans-polyprenyl)benzene-1,4-diol + Reduced acceptor + Oxygen <=> 3-Demethylubiquinol + Acceptor + H2O (R12067, EC 1.14.99.60). Catalysed by 3-demethoxyubiquinol 3-hydroxylase: Coq7.
- Phylloquinol => Vitamin K1 epoxide. Gla protein + Vitamin K1 epoxide + H2O <=> Gla protein precursor + Phylloquinol + CO2 + Oxygen (R05144, EC 4.1.1.90). Catalysed by vitamin K-dependent gamma-carboxylase: 125772046.
- Vitamin K1 epoxide => Phylloquinone. Phylloquinone + Oxidized dithiothreitol + H2O <=> Vitamin K1 epoxide + Dithiothreitol (R03511, EC 1.17.4.4). Catalysed by vitamin-K-epoxide reductase (warfarin-sensitive): Vkor (125767986).
- Links 2-Polyprenyl-3-methyl-6-methoxy-1,4-benzoquinone and 2-Polyprenyl-3-methyl-5-hydroxy-6-methoxy-1,4-benzoquinone. 2-Polyprenyl-3-methyl-6-methoxy-1,4-benzoquinone + Reduced acceptor + Oxygen <=> 2-Polyprenyl-3-methyl-5-hydroxy-6-methoxy-1,4-benzoquinone + Acceptor + H2O (R08775, EC 1.14.13.-). Catalysed by 3-demethoxyubiquinol 3-hydroxylase: Coq7.
- Menaquinol => 2,3-Epoxymenaquinone. 2,3-Epoxymenaquinone + Gla protein + H2O <=> Menaquinol + Gla protein precursor + CO2 + Oxygen (R09991, EC 4.1.1.90). Catalysed by vitamin K-dependent gamma-carboxylase: 125772046.
- 2,3-Epoxymenaquinone => Menaquinone. 2,3-Epoxymenaquinone + Dithiothreitol <=> Menaquinone + Oxidized dithiothreitol + H2O (R09992, EC 1.17.4.4). Catalysed by vitamin-K-epoxide reductase (warfarin-sensitive): Vkor.
- L-Tyrosine => 3-(4-Hydroxyphenyl)pyruvate. L-Tyrosine + 2-Oxoglutarate <=> 3-(4-Hydroxyphenyl)pyruvate + L-Glutamate (R00734, EC 2.6.1.5). Catalysed by tyrosine aminotransferase: Tat (125775023).
- 3-(4-Hydroxyphenyl)pyruvate => Homogentisate. 3-(4-Hydroxyphenyl)pyruvate + Oxygen <=> Homogentisate + CO2 (R02521, EC 1.13.11.27). Catalysed by 4-hydroxyphenylpyruvate dioxygenase: 125770477.
- 4-Coumarate => p-Coumaroyl-CoA. ATP + 4-Coumarate + CoA <=> AMP + Diphosphate + p-Coumaroyl-CoA (R01616, EC 6.2.1.12). Catalysed by 4-coumarate--CoA ligase: 125761665, 125761667, 125761668, 125762554, pdgy (125765890).
- 2-Hexaprenyl-3-methyl-5-hydroxy-6-methoxy-1,4-benzoquinone => Ubiquinone. 2-Hexaprenyl-3-methyl-5-hydroxy-6-methoxy-1,4-benzoquinone + S-Adenosyl-L-methionine <=> Ubiquinone-6 + S-Adenosyl-L-homocysteine (R02175, EC 2.1.1.64). Catalysed by polyprenyldihydroxybenzoate methyltransferase / 3-demethylubiquinol 3-O-methyltransferase: 125769665, Coq3.
- S-Adenosyl-L-methionine + 3-Demethylubiquinone-9 <=> S-Adenosyl-L-homocysteine + Ubiquinone-9 (R07235, EC 2.1.1.64). Catalysed by polyprenyldihydroxybenzoate methyltransferase / 3-demethylubiquinol 3-O-methyltransferase: 125769665, Coq3.
- 2-Polyprenyl-6-methoxyphenol + Oxygen <=> 2-Polyprenyl-6-methoxy-1,4-benzoquinone + H2O (R08773, EC 1.14.13.-). Catalysed by 4-hydroxy-3-polyprenylbenzoate 5-hydroxylase / 2-methoxy-6-polyprenylphenol 4-hydroxylase: Coq6.
- 2-Polyprenyl-6-methoxy-1,4-benzoquinone + S-Adenosyl-L-methionine <=> 2-Polyprenyl-3-methyl-6-methoxy-1,4-benzoquinone + S-Adenosyl-L-homocysteine (R08774). Catalysed by 2-methoxy-6-polyprenyl-1,4-benzoquinol methylase: Coq5.

Name of this pathway: Ubiquinone and other terpenoid-quinone biosynthesis - Anopheles funestus (African malaria mosquito)
KEGG pathway afun00130
Class: Metabolism > Metabolism of cofactors and vitamins

Ubiquinone (UQ), also called coenzyme Q, and plastoquinone (PQ) are electron carriers in oxidative phosphorylation and photosynthesis, respectively. The quinoid nucleus of ubiquinone is derived from the shikimate pathway; 4-hydroxybenzoate is directly formed from chorismate in bacteria, while it can be formed from either chorismate or tyrosine in yeast. The following biosynthesis of terpenoid moiety involves reactions of prenylation, decarboxylation, and three hydroxylations alternating with three methylations. The order of these reactions are somewhat different between bacteria and yeast. Phylloquinone (vitamin K1), menaquinone (vitamin K2), and tocopherol (vitamin E) are fat-soluble vitamins. Phylloquinone is a compound present in all photosynthetic plants serving as a cofactor for photosystem I-mediated electron transport. Menaquinone is an obligatory component of the electron-transfer pathway in bacteria.
